(R)-pantothenate biosynthesis in Heliorestis convoluta

Class: Cofactor biosynthesis. Proteins placed by automatic annotation (unreviewed entries).

Sub-pathway: (R)-pantoate from 3-methyl-2-oxobutanoate
Step 1 of 2: 3-methyl-2-oxobutanoate hydroxymethyltransferase (EC 2.1.2.11). Genes: panB (FTV88_1372, A0A5Q2N146)
  (6R)-5,10-methylene-5,6,7,8-tetrahydrofolate + 3-methyl-2-oxobutanoate + H2O = 2-dehydropantoate + (6S)-5,6,7,8-tetrahydrofolate [RHEA:11824]
Step 2 of 2: 2-dehydropantoate 2-reductase (EC 1.1.1.169). Genes: FTV88_1002 (A0A5Q2MX04), FTV88_1373 (A0A5Q2N5K3)
  (R)-pantoate + NADP(+) = 2-dehydropantoate + NADPH + H(+) [RHEA:16233]

Sub-pathway: beta-alanine from L-aspartate
Step 1 of 1: aspartate 1-decarboxylase (EC 4.1.1.11). Genes: panD (FTV88_2664, A0A5Q2N1R1)
  L-aspartate + H(+) = beta-alanine + CO2 [RHEA:19497]

Sub-pathway: (R)-pantothenate from (R)-pantoate and beta-alanine
Step 1 of 1: pantoate--beta-alanine ligase (AMP-forming) (EC 6.3.2.1). Genes: panC (FTV88_2663, A0A5Q2N552)
  (R)-pantoate + beta-alanine + ATP = (R)-pantothenate + AMP + diphosphate + H(+) [RHEA:10912]
